A KEGG organism pathway
Organism: Ureaplasma parvum serovar 3 ATCC 700970 (Prokaryotes > Bacteria > Mycoplasmatota > Ureaplasma)
The steps and any description are KEGG's general ones. This genome's genes are matched to them by orthology.

Reactions
* L-Aspartate => L-Asparagine. ATP + L-Aspartate + Ammonia <=> AMP + Diphosphate + L-Asparagine (R00483, EC 6.3.1.1). Catalysed by aspartate--ammonia ligase: asnA (UU363).

Name of this pathway: Alanine, aspartate and glutamate metabolism - Ureaplasma parvum serovar 3 ATCC 700970
KEGG pathway uur00250
Class: Metabolism > Amino acid metabolism
